Sphingolipid metabolism in Sipha flava

Class: Lipid metabolism. Proteins placed by automatic annotation (unreviewed entries).

Member. Genes: LOC112689674 (A0A8B8G8Y7)
  sphinganine + octadecanoyl-CoA = N-(octadecanoyl)-sphinganine + CoA + H(+) [RHEA:36547]
Other members. Genes: LOC112682233 (A0A8B8FCQ8)
